# Lipid metabolism > glycerolipid biosynthesis > diacylglycerol > phosphatidate phosphatase (LPP-beta)

Organism: Acer truncatum
Source: MapMan bin assignment (PLAZA 5.0)

Genes assigned to this bin (1):
- Atru.chr9.1343

Identifier: 5.2.2.2
Parent bin: Lipid metabolism > glycerolipid biosynthesis > diacylglycerol
